7-cyano-7-deazaguanine biosynthesis in Capnocytophaga canimorsus Cc5

Class: Purine metabolism. Proteins placed by automatic annotation (unreviewed entries).

Member: 6-carboxytetrahydropterin synthase (EC 4.1.2.50). Genes: Ccan_03940 (F9YRN7)
  7,8-dihydroneopterin 3'-triphosphate + H2O = 6-carboxy-5,6,7,8-tetrahydropterin + triphosphate + acetaldehyde + 2 H(+) [RHEA:27966]
Member: 7-carboxy-7-deazaguanine synthase (EC 4.3.99.3). Genes: queE (Ccan_14430, F9YQM0)
  6-carboxy-5,6,7,8-tetrahydropterin + H(+) = 7-carboxy-7-carbaguanine + NH4(+) [RHEA:27974]
